Fatty acid reduction for biolumincescence in Plesiocystis pacifica SIR-1

Class: Lipid metabolism. Proteins placed by automatic annotation (unreviewed entries).

Member: long-chain-fatty-acyl-CoA reductase (EC 1.2.1.50). Genes: PPSIR1_36437 (A6G1J2)
  a long-chain fatty aldehyde + NADP(+) + CoA = a long-chain fatty acyl-CoA + NADPH + H(+) [RHEA:15437]
